MapMan bin: RNA biosynthesis > transcriptional regulation > transcriptional repression > transcriptional co-repressor (TPL/TPR)
Species: Asparagus officinalis
Database: MapMan bin assignment (PLAZA 5.0)
Identifier: 15.5.51.1
Parent bin: RNA biosynthesis > transcriptional regulation > transcriptional repression

Genes assigned to this bin (7):
- evm.TU.AsparagusV1_01.106.V1.1
- evm.TU.AsparagusV1_01.1131.V1.1
- evm.TU.AsparagusV1_01.131.V1.1
- evm.TU.AsparagusV1_03.3122.V1.1
- evm.TU.AsparagusV1_05.132.V1.1
- evm.TU.AsparagusV1_05.3276.V1.1
- evm.TU.AsparagusV1_08.115.V1.1
